C5-Branched dibasic acid metabolism - Gulosibacter molinativorax
KEGG pathway gmn00660
Organism: Gulosibacter molinativorax (Prokaryotes > Bacteria > Actinomycetota > Gulosibacter)
The steps and any description are KEGG's general ones. This genome's genes are matched to them by orthology.
Class: Metabolism > Carbohydrate metabolism

Isoleucine biosynthesis, pyruvate => 2-oxobutanoate (module M00535, partly present)
1) Pyruvate => (R)-2-Methylmalate. Reaction R07399. No gene is listed for this step.
2) (R)-2-Methylmalate <=> 2-Methylmaleate. (R)-2-Methylmalate <=> 2-Methylmaleate + H2O (R03896, EC 4.2.1.35). Catalysed by 3-isopropylmalate/(R)-2-methylmalate dehydratase large subunit: leuC (GMOLON4_1760); 3-isopropylmalate/(R)-2-methylmalate dehydratase small subunit: leuD (GMOLON4_1759).
3) 2-Methylmaleate <=> D-erythro-3-Methylmalate. 2-Methylmaleate + H2O <=> D-erythro-3-Methylmalate (R03898, EC 4.2.1.35). Catalysed by 3-isopropylmalate/(R)-2-methylmalate dehydratase large subunit: leuC; 3-isopropylmalate/(R)-2-methylmalate dehydratase small subunit: leuD.
4) D-erythro-3-Methylmalate <=> 2-Oxobutanoate. 2-Oxobutanoate + CO2 + NADH + H+ <=> D-erythro-3-Methylmalate + NAD+ (R00994, EC 1.1.1.85). Catalysed by 3-isopropylmalate dehydrogenase: leuB (GMOLON4_1872), leuB (GMOLON4_2609).

Further reactions
- Pyruvate => (S)-2-Acetolactate. (S)-2-Acetolactate + CO2 <=> 2 Pyruvate (R00226, EC 2.2.1.6). Catalysed by acetolactate synthase I/II/III large subunit: ilvG (GMOLON4_1264), ilvB (GMOLON4_1877), atrC (GMOLON4_2195), ilvG (GMOLON4_2298); acetolactate synthase I/III small subunit: ilvH (GMOLON4_1876).
- Itaconate <=> Itaconyl-CoA. ATP + Itaconate + CoA <=> ADP + Orthophosphate + Itaconyl-CoA (R02404, EC 6.2.1.5). Catalysed by succinyl-CoA synthetase alpha subunit: sucD (GMOLON4_3137); succinyl-CoA synthetase beta subunit: sucC (GMOLON4_3136).
